TMEM50B
Organism: Homo sapiens
Evidence: text mining, prediction, high-throughput screens or automatic expansion of pathway diagrams; not curated as such by hand
Identifier: P56557
Protein name: Transmembrane protein 50B

Text-mined or predicted regulation:
Transcription factors without a cited paper, each regulates transcription of TMEM50B: CEBPA, CTCF, E2F4, ETS1, FOS [PAZAR, DoRothEA confidence D]; EGR1 [ENCODE-proximal, PAZAR, DoRothEA confidence D]; THAP1 [ReMap, DoRothEA confidence D]